Organism: Kribbella antibiotica. Proteins placed by automatic annotation (unreviewed entries).

Member: anhydro-N-acetylmuramic acid kinase (EC 2.7.1.170). Genes: anmK (E1263_38490, A0A4R4YPQ1)
  1,6-anhydro-N-acetyl-beta-muramate + ATP + H2O = N-acetyl-D-muramate 6-phosphate + ADP + H(+) [RHEA:24952]

Pathway: 1,6-anhydro-N-acetylmuramate degradation (amino-sugar metabolism) in Kribbella antibiotica.
